Exchange and demand reactions in Aspergillus niger
Subsystem of Anig_draft (panAsp-GEM), a genome-scale metabolic model of Aspergillus niger. It holds 385 reactions.

Boundary reactions, extracellular, leaves the system: Gallic acid; 3-cyanopyridine (extracellular); 3-Hydroxybenzoate (extracellular); Alpha-amylase (secreted to the medium); Acetaldehyde (extracellular); Acetate (extracellular); cis-Aconitate; Adenine (extracellular); 2-Oxoglutarate (extracellular); L-Alanine (extracellular); AMP (extracellular); Anthranilate (extracellular); D-Arabitol (extracellular); D-Arabinose (extracellular); L-Arginine (extracellular); L-Asparagine (extracellular); L-Aspartate (extracellular); Allantoin (extracellular); ATP (extracellular); Allantoate (extracellular); Benzoic acid (extracellular); beta-Alanine (extracellular); Benzylamine (extracellular); beta-D-Glucose (extracellular); Benzonitrile (extracellular); Biotin; Butylamine (extracellular); Decanoate (extracellular); Dodecanoate (extracellular); Tetradecanoate (extracellular); Tetradecenoate (extracellular); Pentadecanoate (extracellular); Hexadecanoate (extracellular); Hexadecenoate (extracellular); Hexadecadienoate (extracellular); Heptadecanoate (extracellular); Heptadecenoate (extracellular); Octadecanoate (extracellular); Octadecenoate (extracellular); Octadecadienoate (extracellular); Octadecatrienoate (extracellular); Nonadecanoate (extracellular); Nonadecenoate (extracellular); Nonadecadienoate (extracellular); Eicosanoate (extracellular); Butanoate (extracellular); Hexanoate (extracellular); Octanoate (extracellular); 3',5'-Cyclic AMP (extracellular); Cellobiose (extracellular); Choline sulfate (extracellular); Citrate (extracellular); L-Citrulline (extracellular); Carbon dioxide (extracellular); 4-Coumarate (extracellular); L-Cysteine (extracellular); D-Glucose (extracellular); 3-Dehydroshikimate (extracellular); (R)-Mandelate (extracellular); Dimethylterephthalate (extracellular); Dethiobiotin (extracellular); D-Erythrose (extracellular); Erythritol (extracellular); Ethanol (extracellular); L-Erythrulose (extracellular); Ferulic acid (extracellular); Formate (extracellular); D-Fructose (extracellular); Fumarate (extracellular); 4-Aminobutanoate (extracellular); D-Galactonate (extracellular); Galactitol (extracellular); D-Galacturonate (extracellular); Glucoamylase (secreted to the medium); D-Galactose (extracellular); D-Glucono-1,5-lactone (extracellular); D-Gluconate (extracellular); D-Glucuronate (extracellular); Glycerol (extracellular); L-Glutamine (extracellular); L-Glutamate (extracellular); Glycine (extracellular); Glycerone, Dihydroxyacetone (extracellular); Proton (extracellular); Hydrogen peroxide (extracellular); Sulfite (extracellular); L-Histidine (extracellular); Hypoxanthine (extracellular); Isocitrate (extracellular); L-Iditol (extracellular); L-Isoleucine (extracellular); Indole (extracellular); L-Kynurenine (extracellular); D-Lactate (extracellular); Lactose (extracellular); L-Arabitol (extracellular); L-Arabinose (extracellular); L-Leucine (extracellular); L-Lactate (extracellular); (S)-Mandelate (extracellular); L-Xylulose (extracellular); L-Lysine (extracellular); (S)-Malate (extracellular); D-Mannose (extracellular); Melibiose (extracellular); L-Methionine (extracellular); Methanol (extracellular); Maltose (extracellular); D-Mannitol (extracellular); Ammonia (extracellular); Nicotinate (extracellular); Nicotinamide (extracellular); Oxaloacetate (extracellular); L-Ornithine (extracellular); Ochratoxin A (extracellular); Oxalate (extracellular); Protocatechuate (extracellular); Pentylamine (extracellular); Phenylacetate (extracellular); Phenylacetaldehyde (extracellular); L-Phenylalanine (extracellular); Phenylpyruvate (extracellular); L-Proline (extracellular); Propionaldehyde (extracellular); Propanoate (extracellular); Pyruvate (extracellular); Quinate (extracellular); Quinolinate (extracellular); Raffinose (extracellular); Resorcinol (extracellular); L-Rhamnose (extracellular); D-Ribose (extracellular); Ribitol (extracellular); D-Ribulose (extracellular); Salicylate (extracellular); L-Serine (extracellular); Shikimate (extracellular); L-Sorbose (extracellular); D-Sorbitol (extracellular); Stachyose (extracellular); Succinate (extracellular); Sucrose (extracellular); Tannic acid (extracellular); Tartrate (extracellular); L-Threonine (extracellular); Terephthalate (extracellular); alpha,alpha-Trehalose (extracellular); L-Tryptophan (extracellular); L-Tyrosine (extracellular); Uracil (extracellular).
Boundary reactions, extracellular, leaves the system: Urea (extracellular); Uridine (extracellular); L-Valine (extracellular); Vanillate (extracellular); Xanthine (extracellular); Xylitol (extracellular); D-Xylulose (extracellular); D-Xylose (extracellular); Ammonium; Nitrite; D-Glucosamine; myo-Inositol; acetamide; Cyanide; Phenylacetonitrile; (R)-Mandelonitrile; (S)-Mandelonitrile; Yanuthone D; Yanuthone E; Yanuthone X1; Yanuthone X2; Yanuthone M; Yanuthone L; Yanuthone K; Yanuthone J; m-Cresol; Toluquinol; 7-deacetoxyyanuthone A; Yanuthone F; Yanuthone G; 22-deacetylyanuthone A; Yanuthone H; Yanuthone I; Azanigerone A; Azanigerone E; Azanigerone F; FK17-P2a; 5-aminolevulinic acid; Coprogen B without iron bound; Taurine; Ethanesulfonic acid; Thiamine; 4-Hydroxybenzoic acid; Catechol; Orcinol; pyrogallol; Styrene; Sorbic acid; Rutin; trans-caffeic acid; Funalenone; Agmatine; 4-Guanidinobutanoate; Putrescine; Methylamine; n-hexylamine; hexanal; propylamine; 1,3-Diaminopropane; Cyanate; Dinitrogen trioxide; Pimelic acid; Phytic acid; galactaric acid; Uric acid; Triolein; Tricaprin; Malformin A1 (cyclo-D-Cys-D-Cys-L-Val-D-Leu-L-Ile); Malformin A2 (cyclo-D-Cys-D-Cys-L-Val-D-Leu-L-Val); Malformin A4 (cyclo-D-Cys-D-Cys-L-Val-D-Ile-L-Val); Malformin B1a (cyclo-D-Cys-D-Cys-L-Val-D-Leu-L-allo-Ile); Malformin B2 (cyclo-D-Cys-D-Cys-L-Val-D-Val-L-Leu); Malformin B3 (cyclo-D-Cys-D-Cys-L-Val-D-Ile-L-Leu); Malformin B4 (cyclo-D-Cys-D-Cys-L-Val-D-Ile-L-Ile); Malformin B5 (cyclo-D-Cys-D-Cys-L-Val-D-Val-L-Ile); Malformin C; Malformin B1B; Malformin A3 (cyclo-D-Cys-D-Cys-L-Val-D-Leu-L-Leu); Molybdän; Acetylxylan; Acetylated starch; Celluloseacetate; 3-amino-L-alanine; Urethane; Ethylenediamine; Aniline; Propionamide; (+)-kotanin; Hydroquinone; Inulin; Glycogen; γ-cyclodextrin; β-cyclodextrin; (R)-amygdalin; (R)-prunasin; Arbutin; Gentiobiose; Melezitose; Maltitol; Palatinose; β-methyl-D-xyloside; Salicin; Turanose; D-methyl lactate; D-ribono-1,4-lactone; Sebacic acid; Pyroglutamic acid; Octopamine; D-Galactono-1,4-lactone; β-methyl-D-glucoside; Maltotriose; Methyl pyruvate; Tyramine; L-lyxose; Ethanolamine; D-Asparagine (extracellular); D-Alanine; L-Homoserine; N-phthaloyl-L-glutamic acid; Ethylamine; Histamine; Phenylethylamine; Formamide; β-D-glucuronamide; Lactamide; N-Acetyl-D-glucosamine; N-acetyl-D-mannosamine; Adenosine; Guanine; Guanosine; Inosine; Parabanic acid; 2-aminopentanoic acid; 5-aminopentanoic acid; Nigragillin; Azanigerone B; Azanigerone C; Azanigerone D; Pyranonigrin A; Pyranonigrin J; Pyranonigrin I; Pyranonigrin H; Pyranonigrin E; Pyranonigrin G; Pyranonigrin K; trans-urocanic acid; Cystine; L-cysteic acid; TAN-1612; Starch; Arabinan; Xylan.
Boundary reactions, extracellular, leaves the system: Galactan; Maltodextrin; Pectin; γ-aminobutyric acid; 3-Guanidinopropionate; L-homoarginine; Guanidinoacetate; Zinc; Rhamnogalacturonan; quercetin 3-O-β-D-glucopyranoside; O-Phosphotyrosine; Naringenin; Monogalactosyl-diacylglycerol; Methylated galacturonate; Methanethiol; Monoacyl-choline; Hesperidin; hesperetin 7-O-β-D-glucoside; (−)-gallocatechin; Fe2+; Feruloylated arabinoxylan; D-Phenylalanine; Carbon monoxide; chlorogenic acid; Carboxylic acid; Cinnamoylated arabinoxylan; beta-1,4-Mannan; Arsenous acid; 1,2-alpha-mannobiose; Chitin; xyloglucan (beta-1,4-glucose backbone with alpha-6,1-Xylose); Phloroglucinol carboxylic acid; Phlorizin; Phloroglucinol; Phloretic acid; Triacetate lactone; nygerone A; Rubrofusarin B; Tetraacetic acid lactone; 1,3,6,8-Tetrahydroxynaphthalene; Fonsecin; Recycled fonsecinone C; Fonsecinone C; Recycled fonsecinone B; Fonsecinone B; Fonsecinone A; Aurasperone A; Asperrubrol; Asperpyrone C; Asperpyrone B; Ochratoxin alpha; Glycyrrhizinic acid; cyclo-(VVFF); Isethionic acid; Demethyl agglomerin F; Arsenic acid; alpha-Aminopropiononitrile; beta-D-Fructose; beta-D-Galactose; Heptanoate; 2-(β-D-glucopyranosyluronic acid)-D-glucuronic acid; Glycyrrhetinic acid; (E)-indol-3-ylacetaldoxime; 3-Indoleacetonitrile; cis-3-hydroxy-L-proline; trans-3-hydroxy-L-proline; 2,4-dihydroxy-3,5,6-trimethylbenzaldehyde.
Boundary reactions, extracellular, both ways: alpha-D-Glucose (extracellular); Water (extracellular); Nitrate (extracellular); Oxygen (extracellular); Orthophosphate (extracellular); Sulfate (extracellular); Potassium (extracellular); Calcium cation.
Boundary reactions, cytoplasm, leaves the system: A. niger biomass; beta-L-Arabinose.
Boundary reactions, cytoplasm, closed by default: Artificial metabolite. A group of small molecules found in the biomass; Artificial metabolite. The metabolites found in the biomass. Measured in grams; Cellwall (1 g dry cellwall); Deoxyribonucleic acid; Ribonucleic acid.
Boundary reactions, nucleus, closed by default: Protein.
Boundary reactions, mitochondria, closed by default: Deoxyribonucleic acid; Ribonucleic acid.